# Peptidoglycan biosynthesis - Devosia polycyclovorans
KEGG pathway dpv00550
Organism: Devosia polycyclovorans (Prokaryotes > Bacteria > Alphaproteobacteria > Devosia)
Derived from the reference map by orthology, which does not show that the pathway is active here.
Class: Metabolism > Glycan biosynthesis and metabolism

Peptidoglycan is a macromolecule made of long aminosugar strands cross-linked by short peptides. It forms the cell wall in bacteria surrounding the cytoplasmic membrane. The glycan strands are typically comprised of repeating N-acetylglucosamine (GlcNAc) and N-acetylmuramic acid (MurNAc) disaccharides. Each MurNAc is linked to a peptide of three to five amino acid residues. Disaccharide subunits are first assembled on the cytoplasmic side of the bacterial membrane on a polyisoprenoid anchor (lipid I and II). Polymerization of disaccharide subunits by transglycosylases and cross-linking of glycan strands by transpeptidases occur on the other side of the membrane. Bacterial cell wall biosynthesis inhibitors form a major class of antibiotics.

Reactions:
* UDP-N-acetyl-alpha-D-glucosamine => UDP-N-acetyl-3-(1-carboxyvinyl)-D-glucosamine. Phosphoenolpyruvate + UDP-N-acetyl-alpha-D-glucosamine <=> UDP-N-acetyl-3-(1-carboxyvinyl)-D-glucosamine + Orthophosphate (R00660, EC 2.5.1.7). Catalysed by UDP-N-acetylglucosamine 1-carboxyvinyltransferase: murA (ACE4RL_17280).
* UDP-N-acetyl-3-(1-carboxyvinyl)-D-glucosamine => UDP-N-acetylmuramate. UDP-N-acetylmuramate + NAD+ <=> UDP-N-acetyl-3-(1-carboxyvinyl)-D-glucosamine + NADH + H+ (R03191, EC 1.3.1.98). Catalysed by UDP-N-acetylmuramate dehydrogenase: murB (ACE4RL_11910).
* UDP-N-acetylmuramate => UDP-N-acetylmuramoyl-L-alanine. ATP + UDP-N-acetylmuramate + L-Alanine <=> ADP + Orthophosphate + UDP-N-acetylmuramoyl-L-alanine (R03193, EC 6.3.2.8). Catalysed by UDP-N-acetylmuramate--alanine ligase: murC (ACE4RL_09135).
* UDP-N-acetylmuramoyl-L-alanine => UDP-N-acetylmuramoyl-L-alanyl-D-glutamate. ATP + UDP-N-acetylmuramoyl-L-alanine + D-Glutamate <=> ADP + Orthophosphate + UDP-N-acetylmuramoyl-L-alanyl-D-glutamate (R02783, EC 6.3.2.9). Catalysed by UDP-N-acetylmuramoylalanine--D-glutamate ligase: murD (ACE4RL_07895).
* UDP-N-acetylmuramoyl-L-alanyl-gamma-D-glutamyl-L-lysine + D-Alanyl-D-alanine => UDPMurNAc(oyl-L-Ala-D-gamma-Glu-L-Lys-D-Ala-D-Ala). ATP + UDP-N-acetylmuramoyl-L-alanyl-gamma-D-glutamyl-L-lysine + D-Alanyl-D-alanine <=> ADP + Orthophosphate + UDPMurNAc(oyl-L-Ala-D-gamma-Glu-L-Lys-D-Ala-D-Ala) (R04573, EC 6.3.2.10). Catalysed by UDP-N-acetylmuramoyl-tripeptide--D-alanyl-D-alanine ligase: murF (ACE4RL_09110).
* UDPMurNAc(oyl-L-Ala-D-gamma-Glu-L-Lys-D-Ala-D-Ala) + di-trans,poly-cis-Undecaprenyl phosphate => MurAc(oyl-L-Ala-D-gamma-Glu-L-Lys-D-Ala-D-Ala)-diphospho-undecaprenol. UDPMurNAc(oyl-L-Ala-D-gamma-Glu-L-Lys-D-Ala-D-Ala) + di-trans,poly-cis-Undecaprenyl phosphate <=> UMP + MurAc(oyl-L-Ala-D-gamma-Glu-L-Lys-D-Ala-D-Ala)-diphospho-undecaprenol (R05629, EC 2.7.8.13). Catalysed by phospho-N-acetylmuramoyl-pentapeptide-transferase: mraY (ACE4RL_09115).
* MurAc(oyl-L-Ala-D-gamma-Glu-L-Lys-D-Ala-D-Ala)-diphospho-undecaprenol => Undecaprenyl-diphospho-N-acetylmuramoyl-(N-acetylglucosamine)-L-alanyl-gamma-D-glutamyl-L-lysyl-D-alanyl-D-alanine. MurAc(oyl-L-Ala-D-gamma-Glu-L-Lys-D-Ala-D-Ala)-diphospho-undecaprenol + UDP-N-acetyl-alpha-D-glucosamine <=> Undecaprenyl-diphospho-N-acetylmuramoyl-(N-acetylglucosamine)-L-alanyl-gamma-D-glutamyl-L-lysyl-D-alanyl-D-alanine + UDP (R05662, EC 2.4.1.227). Catalysed by UDP-N-acetylglucosamine--N-acetylmuramyl-(pentapeptide) pyrophosphoryl-undecaprenol N-acetylglucosamine transferase: murG (ACE4RL_09130).
* UDP-N-acetylmuramoyl-L-alanyl-D-glutamate => UDP-N-acetylmuramoyl-L-alanyl-gamma-D-glutamyl-meso-2,6-diaminopimelate. ATP + UDP-N-acetylmuramoyl-L-alanyl-D-glutamate + meso-2,6-Diaminoheptanedioate <=> ADP + Orthophosphate + UDP-N-acetylmuramoyl-L-alanyl-gamma-D-glutamyl-meso-2,6-diaminopimelate (R02788, EC 6.3.2.13). Catalysed by UDP-N-acetylmuramoyl-L-alanyl-D-glutamate--2,6-diaminopimelate ligase: ACE4RL_09105.
* UDP-N-acetylmuramoyl-L-alanyl-gamma-D-glutamyl-meso-2,6-diaminopimelate + D-Alanyl-D-alanine => UDP-N-acetylmuramoyl-L-alanyl-D-glutamyl-6-carboxy-L-lysyl-D-alanyl-D-alanine. ATP + UDP-N-acetylmuramoyl-L-alanyl-gamma-D-glutamyl-meso-2,6-diaminopimelate + D-Alanyl-D-alanine <=> ADP + Orthophosphate + UDP-N-acetylmuramoyl-L-alanyl-D-glutamyl-6-carboxy-L-lysyl-D-alanyl-D-alanine (R04617, EC 6.3.2.10). Catalysed by UDP-N-acetylmuramoyl-tripeptide--D-alanyl-D-alanine ligase: murF.
* UDP-N-acetylmuramoyl-L-alanyl-D-glutamyl-6-carboxy-L-lysyl-D-alanyl-D-alanine + di-trans,poly-cis-Undecaprenyl phosphate => Undecaprenyl-diphospho-N-acetylmuramoyl-L-alanyl-D-glutamyl-meso-2,6-diaminopimeloyl-D-alanyl-D-alanine. UDP-N-acetylmuramoyl-L-alanyl-D-glutamyl-6-carboxy-L-lysyl-D-alanyl-D-alanine + di-trans,poly-cis-Undecaprenyl phosphate <=> UMP + Undecaprenyl-diphospho-N-acetylmuramoyl-L-alanyl-D-glutamyl-meso-2,6-diaminopimeloyl-D-alanyl-D-alanine (R05630, EC 2.7.8.13). Catalysed by phospho-N-acetylmuramoyl-pentapeptide-transferase: mraY.
* Undecaprenyl-diphospho-N-acetylmuramoyl-L-alanyl-D-glutamyl-meso-2,6-diaminopimeloyl-D-alanyl-D-alanine => Undecaprenyl-diphospho-N-acetylmuramoyl-(N-acetylglucosamine)-L-alanyl-D-glutamyl-meso-2,6-diaminopimeloyl-D-alanyl-D-alanine. Undecaprenyl-diphospho-N-acetylmuramoyl-L-alanyl-D-glutamyl-meso-2,6-diaminopimeloyl-D-alanyl-D-alanine + UDP-N-acetyl-alpha-D-glucosamine <=> Undecaprenyl-diphospho-N-acetylmuramoyl-(N-acetylglucosamine)-L-alanyl-D-glutamyl-meso-2,6-diaminopimeloyl-D-alanyl-D-alanine + UDP (R05032, EC 2.4.1.227). Catalysed by UDP-N-acetylglucosamine--N-acetylmuramyl-(pentapeptide) pyrophosphoryl-undecaprenol N-acetylglucosamine transferase: murG.
* UDP-N-acetyl-alpha-D-muramoyl-L-alanyl-L-glutamate => UDP-N-acetylmuramoyl-L-alanyl-D-glutamate. ATP + UDP-N-acetyl-alpha-D-muramoyl-L-alanyl-L-glutamate + H2O <=> AMP + Diphosphate + UDP-N-acetylmuramoyl-L-alanyl-D-glutamate (R12271, EC 5.1.1.23). Catalysed by UDP-N-acetyl-alpha-D-muramoyl-L-alanyl-L-glutamate epimerase: ACE4RL_07900.
* UDP-N-acetyl-3-(1-carboxyvinyl)-D-glucosamine => UDP-N-acetylmuramate. UDP-N-acetylmuramate + NADP+ <=> UDP-N-acetyl-3-(1-carboxyvinyl)-D-glucosamine + NADPH + H+ (R03192, EC 1.3.1.98). Catalysed by UDP-N-acetylmuramate dehydrogenase: murB.
* D-Alanine <=> D-Alanyl-D-alanine. ATP + 2 D-Alanine <=> ADP + Orthophosphate + D-Alanyl-D-alanine (R01150, EC 6.3.2.4). Catalysed by D-alanine-D-alanine ligase: ACE4RL_09140.
* trans,trans-Farnesyl diphosphate => di-trans,poly-cis-Undecaprenyl diphosphate. trans,trans-Farnesyl diphosphate + 8 Isopentenyl diphosphate <=> di-trans,poly-cis-Undecaprenyl diphosphate + 8 Diphosphate (R06447, EC 2.5.1.31). Catalysed by undecaprenyl diphosphate synthase: ACE4RL_12420.
* di-trans,poly-cis-Undecaprenyl diphosphate => di-trans,poly-cis-Undecaprenyl phosphate. di-trans,poly-cis-Undecaprenyl diphosphate + H2O <=> di-trans,poly-cis-Undecaprenyl phosphate + Orthophosphate (R05627, EC 3.6.1.27). Catalysed by undecaprenyl-diphosphatase: ACE4RL_01630.

Other genes on the map:
* ACE4RL_03675: biosynthetic peptidoglycan transglycosylase [K03814; EC 2.4.99.28]
* ACE4RL_01425: PBP1A family penicillin-binding protein [K05366; EC 2.4.99.28, 3.4.16.4]
* ACE4RL_11800: penicillin-binding protein 1A [K05366; EC 2.4.99.28, 3.4.16.4]
* ACE4RL_15380: transglycosylase domain-containing protein [K05366; EC 2.4.99.28, 3.4.16.4]
* ACE4RL_18085: PBP1A family penicillin-binding protein [K05366; EC 2.4.99.28, 3.4.16.4]
* ACE4RL_09125: FtsW/RodA/SpoVE family cell cycle protein [K03588; EC 2.4.99.28]
* ACE4RL_09100: peptidoglycan D,D-transpeptidase FtsI family protein [K03587; EC 3.4.16.4]
* ACE4RL_11820: serine hydrolase [K07258; EC 3.4.16.4]
* ACE4RL_12220: D-alanyl-D-alanine carboxypeptidase family protein [K07258; EC 3.4.16.4]
